Organism: Thermosphaera chiliense. Proteins placed by automatic annotation (unreviewed entries).

Member: 2-(3-amino-3-carboxypropyl)histidine synthase (EC 2.5.1.108). Genes: IMZ38_00145 (A0A7M1URX8)
  L-histidyl-[translation elongation factor 2] + S-adenosyl-L-methionine = 2-[(3S)-amino-3-carboxypropyl]-L-histidyl-[translation elongation factor 2] + S-methyl-5'-thioadenosine + H(+) [RHEA:36783]
Other members. Genes: IMZ38_03230 (A0A7M1USP5)

Pathway: peptidyl-diphthamide biosynthesis (protein modification) in Thermosphaera chiliense.
